# Cell cycle organisation > DNA replication > preinitiation > MCM replicative DNA helicase complex > component MCM7

Organism: Glycine max
Source: MapMan bin assignment (PLAZA 5.0)

Genes assigned to this bin (2):
- LOC100802903 (DNA replication licensing factor MCM7)
- LOC100811639 (DNA replication licensing factor MCM7)

Identifier: 13.2.1.2.6
Parent bin: Cell cycle organisation > DNA replication > preinitiation > MCM replicative DNA helicase complex
